A KEGG organism pathway
Organism: Sulfurimonas paralvinellae (Prokaryotes > Bacteria > Campylobacterota > Sulfurimonas)
Projected from a reference pathway through KEGG orthologs, so not all of it need apply to this organism.

## Genes
* FM071_06620: phospholipase

The pathway described above: Ether lipid metabolism - Sulfurimonas paralvinellae
KEGG pathway spal00565
Class: Metabolism > Lipid metabolism
